# Lysine degradation - Halomonas aestuarii
KEGG pathway hsi00310
Organism: Halomonas aestuarii (Prokaryotes > Bacteria > other Gammaproteobacteria > Halomonas)
Projected from a reference pathway through KEGG orthologs, so not all of it need apply to this organism.
Class: Metabolism > Amino acid metabolism

## Lysine degradation, bacteria, L-lysine => glutarate => succinate/acetyl-CoA (module M00957, partly present)
(1) L-Lysine => 5-Aminopentanamide. Reaction R00449. No gene is listed for this step.
(2) 5-Aminopentanamide => 5-Aminopentanoate. Reaction R02273. No gene is listed for this step.
(3) 5-Aminopentanoate <=> 5-Oxopentanoate. 5-Aminopentanoate + 2-Oxoglutarate <=> 5-Oxopentanoate + L-Glutamate (R02274, EC 2.6.1.48). Catalysed by 4-aminobutyrate aminotransferase / (S)-3-amino-2-methylpropionate transaminase / 5-aminovalerate transaminase: BOX17_12695.
(4) 5-Oxopentanoate <=> Glutarate. 5-Oxopentanoate + NAD+ + H2O <=> Glutarate + NADH + H+ (R02401, EC 1.2.1.20). Catalysed by succinate-semialdehyde dehydrogenase / glutarate-semialdehyde dehydrogenase: gabD (BOX17_13745), gabD (BOX17_12700).
(5) Glutarate + 2-Oxoglutarate => (S)-2-Hydroxyglutarate + Succinate. Glutarate + 2-Oxoglutarate + Oxygen <=> (S)-2-Hydroxyglutarate + Succinate + CO2 (R12216, EC 1.14.11.64). Catalysed by glutarate dioxygenase: BOX17_04720.
(6) (S)-2-Hydroxyglutarate => 2-Oxoglutarate. (S)-2-Hydroxyglutarate + Quinone <=> 2-Oxoglutarate + Hydroquinone (R12217, EC 1.1.5.13). Catalysed by (S)-2-hydroxyglutarate dehydrogenase: BOX17_04715, BOX17_15115.
(7) From the product of step 4: Glutarate => Glutaryl-CoA. Glutarate + Succinyl-CoA <=> Glutaryl-CoA + Succinate (R13035, EC 2.8.3.-). Catalysed by glutaryl-CoA transferase: BOX17_00160.
(8) Glutaryl-CoA => Crotonoyl-CoA. Glutaryl-CoA + Electron-transferring flavoprotein <=> Crotonoyl-CoA + Reduced electron-transferring flavoprotein + CO2 (R02488, EC 1.3.8.6). Catalysed by glutaryl-CoA dehydrogenase: BOX17_00165.
(9) Crotonoyl-CoA => (S)-3-Hydroxybutanoyl-CoA. (S)-3-Hydroxybutanoyl-CoA <=> Crotonoyl-CoA + H2O (R03026, EC 4.2.1.17). Catalysed by 3-hydroxyacyl-CoA dehydrogenase / enoyl-CoA hydratase / 3-hydroxybutyryl-CoA epimerase / enoyl-CoA isomerase: BOX17_02645.
(10) (S)-3-Hydroxybutanoyl-CoA <=> Acetoacetyl-CoA. (S)-3-Hydroxybutanoyl-CoA + NAD+ <=> Acetoacetyl-CoA + NADH + H+ (R01975, EC 1.1.1.35). Catalysed by 3-hydroxyacyl-CoA dehydrogenase / enoyl-CoA hydratase / 3-hydroxybutyryl-CoA epimerase / enoyl-CoA isomerase: BOX17_02645.
(11) Acetoacetyl-CoA => Acetyl-CoA. 2 Acetyl-CoA <=> CoA + Acetoacetyl-CoA (R00238, EC 2.3.1.9). Catalysed by acetyl-CoA C-acetyltransferase: BOX17_13505, BOX17_08680, BOX17_13470.

## Further reactions
L-Lysine <=> D-Lysine (R00460, EC 5.1.1.10). Catalysed by amino-acid racemase: BOX17_05065.
D-Lysine <=> 6-Amino-2-oxohexanoate (R13034). Catalysed by D-lysine oxidase: BOX17_14910.
2-Oxoadipate => (R)-2-Hydroxyglutarate. 2-Oxoadipate + Oxygen <=> (R)-2-Hydroxyglutarate + CO2 (R13011, EC 1.13.11.93). Catalysed by 2-oxoadipate dioxygenase/decarboxylase: BOX17_07745.
(R)-2-Hydroxyglutarate <=> 2-Oxoglutarate (R13036, EC 1.1.-.-). Catalysed by (R)-2-hydroxyglutarate dehydrogenase: BOX17_02825.
[Dihydrolipoyllysine-residue succinyltransferase] S-glutaryldihydrolipoyllysine => Glutaryl-CoA. Glutaryl-CoA + Enzyme N6-(dihydrolipoyl)lysine <=> CoA + [Dihydrolipoyllysine-residue succinyltransferase] S-glutaryldihydrolipoyllysine (R02571, EC 2.3.1.61). Catalysed by 2-oxoglutarate dehydrogenase E2 component (dihydrolipoamide succinyltransferase): BOX17_12575.
Enzyme N6-(dihydrolipoyl)lysine => Enzyme N6-(lipoyl)lysine. Enzyme N6-(dihydrolipoyl)lysine + NAD+ <=> Enzyme N6-(lipoyl)lysine + NADH + H+ (R07618, EC 1.8.1.4). Catalysed by dihydrolipoyl dehydrogenase: BOX17_12580, BOX17_10600.
(S)-5-Amino-3-oxohexanoic acid => Acetoacetate + L-3-Aminobutyryl-CoA. (S)-5-Amino-3-oxohexanoic acid + Acetyl-CoA <=> L-3-Aminobutyryl-CoA + Acetoacetate (R10564, EC 2.3.1.247). Catalysed by 3-keto-5-aminohexanoate cleavage enzyme: BOX17_05875.
Acetoacetate + Butanoyl-CoA => Acetoacetyl-CoA. Butanoyl-CoA + Acetoacetate <=> Butanoic acid + Acetoacetyl-CoA (R01365, EC 2.8.3.9). Catalysed by acetate CoA/acetoacetate CoA-transferase alpha subunit: BOX17_13285; acetate CoA/acetoacetate CoA-transferase beta subunit: BOX17_13280.
4-Trimethylammoniobutanal => 4-Trimethylammoniobutanoate. 4-Trimethylammoniobutanal + NAD+ + H2O <=> 4-Trimethylammoniobutanoate + NADH + H+ (R03283, EC 1.2.1.3). Catalysed by aldehyde dehydrogenase (NAD+): BOX17_07320.
4-Trimethylammoniobutanoate => Carnitine. 4-Trimethylammoniobutanoate + 2-Oxoglutarate + Oxygen <=> Carnitine + Succinate + CO2 (R02397, EC 1.14.11.1). Catalysed by gamma-butyrobetaine dioxygenase: BOX17_04605, BOX17_10405, BOX17_07480.
